L-serine biosynthesis in Agrilus planipennis

Class: Amino-acid biosynthesis. Proteins placed by automatic annotation (unreviewed entries).

Sub-pathway: L-serine from 3-phospho-D-glycerate
Step 2 of 3: phosphoserine transaminase (EC 2.6.1.52). Genes: LOC108735718 (A0A7F5QZR3)
  O-phospho-L-serine + 2-oxoglutarate = 3-phosphooxypyruvate + L-glutamate [RHEA:14329]
  4-(phosphooxy)-L-threonine + 2-oxoglutarate = (R)-3-hydroxy-2-oxo-4-phosphooxybutanoate + L-glutamate [RHEA:16573]

Not placed at a step:
Other members. Genes: LOC108743058 (A0A1W4XNK7)
